One subsystem of AGORA2 Corynebacterium propinquum DSM 44285, a genome-scale metabolic model of Corynebacterium propinquum DSM 44285, version 2.01: 9 reactions and 12 genes.

reaction | equation | compartment | EC | gene rule | PMID
Carbamoyl-Phosphate Synthase (Glutamine-Hydrolysing) | 2 ATP + L-glutamine + H2O + Bicarbonate => 2 ADP + Carbamoyl phosphate + L-glutamate + 2 H+ + phosphate | cytosol | 6.3.5.5 | 1121367.3.142_1.peg or 1121367.3.143_4.peg | -
aspartate carbamoyltransferase | L-aspartate + Carbamoyl phosphate => N-Carbamoyl-L-aspartate + H+ + phosphate | cytosol | 2.1.3.2 | 1121367.3.145_5.peg | -
Dihydroorotase | (S)-dihydroorotate + H2O <=> N-Carbamoyl-L-aspartate + H+ | cytosol | 3.5.2.3 | 1121367.3.144_6.peg | -
dihydoorotic acid dehydrogenase (quinone8) | (S)-dihydroorotate + Ubiquinone-8 => Orotate + Ubiquinol-8 | cytosol | 1.3.5.2 | 1121367.3.66_7.peg | -
Orotidine-5-phosphate pyrophosphate phosphoribosyltransferase | Orotate + 5-Phospho-alpha-D-ribose 1-diphosphate => Orotidine 5-phosphate + Diphosphate | cytosol | 2.4.2.10 | 1121367.3.1275_13.peg | -
Orotidine-5-Phosphate Decarboxylase | H+ + Orotidine 5-phosphate => CO2 + UMP | cytosol | 4.1.1.23 | 1121367.3.141_14.peg | -
dihydroorotic acid (menaquinone-8) | (S)-dihydroorotate + Menaquinone 8 => Menaquinol 8 + Orotate | cytosol | 1.3.5.2 | 1121367.3.66_7.peg | -
thymidine kinase GTPThymidine | GTP + Thymidine => dTMP + GDP + H+ | cytosol | 2.7.1.21 | - | -
yUMP synthetase | alpha-D-Ribose 5-phosphate + uracil <=> H2O + Pseudouridine 5-phosphate | cytosol | 4.2.1.70 | (g.29586.CDS.733 and g.29586.CDS.2062) or unknown genes and g.29586.CDS.161 and g.29586.CDS.2030 and g.29586.CDS.800) | -

Genes: 1121367.3.145_5.peg, 1121367.3.142_1.peg, 1121367.3.143_4.peg, 1121367.3.66_7.peg, 1121367.3.144_6.peg, 1121367.3.141_14.peg, 1121367.3.1275_13.peg, g.29586.CDS.733, g.29586.CDS.2062, g.29586.CDS.161, g.29586.CDS.2030, g.29586.CDS.800

Subsystem: Pyrimidine synthesis